Glycine cleavage in Ketobacter alkanivorans GI5

Genome GCF_002863865.1 (Gammaproteobacteria); 5 of 5 orthologous groups present.

- GcvP1, Glycine cleavage system protein P (pyridoxal-binding), N-terminal domain (COG0403; EC 1.4.4.2): Kalk_RS13545 (WP_101894756.1, 459 aa)
- GcvP2, Glycine cleavage system protein P (pyridoxal-binding), C-terminal domain (COG1003; EC 1.4.4.2): Kalk_RS13550 (WP_101894757.1, 485 aa)
- GcvT, Glycine cleavage system protein T (aminomethyltransferase) (COG0404; EC 2.1.2.10): Kalk_RS13535 (WP_101894754.1, 360 aa)
- GcvH, Glycine cleavage system protein H (lipoate-binding) (COG0509): Kalk_RS13540 (WP_101894755.1, 128 aa)
- Lpd, Dihydrolipoyl dehydrogenase (COG1249; EC 1.8.1.4): Kalk_RS00395 (WP_101892339.1, 452 aa), Kalk_RS01940 (WP_101892602.1, 479 aa), Kalk_RS20160 (WP_101895968.1, 465 aa)
